Lipids in Paenibacillus swuensis DY6
Subsystem of EMBL GEMs Paenibacillus swuensis DY6, a genome-scale metabolic model of Paenibacillus swuensis DY6. It holds 7 reactions and 5 genes.
The model file names no subsystems; reactions are grouped by the subsystem or pathway that their identifiers have in BiGG, VMH, KEGG or MetaCyc, so a group may be only a fragment of its pathway.

1. Acetyl CoA C acyltransferase  decanoyl CoA, EC 2.3.1.16
   Acetyl-CoA + Decanoyl CoA <=> 3-Oxododecanoyl-CoA + CoA  (cytosol)
   Genes: WP_068608794.1

2. Acetyl CoA C acyltransferase  dodecanoyl CoA
   Acetyl-CoA + Dodecanoyl CoA n C120CoA <=> 3-Oxotetradecanoyl-CoA + CoA  (cytosol)
   Genes: WP_068608794.1

3. Acyl CoA dehydrogenase  2 methylbutnoyl CoA, EC 1.3.99.2
   O2 + 2 2-Methylbutanoyl-CoA => 2 H2O + 2 Trans-2-Methylbut-2-enoyl-CoA  (cytosol)
   Genes: WP_082882596.1

4. Acyl CoA dehydrogenase  decanoyl CoA, EC 1.1.1, 1.3.99.3
   NAD+ + Decanoyl CoA <=> Trans-Dec-2-enoyl-CoA + H+ + NADH  (cytosol)

5. Acyl CoA dehydrogenase  dodecanoyl CoA
   NAD+ + Dodecanoyl CoA n C120CoA <=> H+ + NADH + Trans Dodec 2 enoyl CoA  (cytosol)

6. 3 hydroxyacyl CoA dehydrogenase
   NAD+ + 3-Hydroxy-2-methylpropanoate => H+ + NADH + S Methylmalonate semialdehyde  (cytosol)
   Genes: WP_068608796.1

7. B-ketoacyl synthetase (n-C14:0), EC 2.3.1.41
   Acetyl-CoA + 17 H+ + 6 Malonyl-CoA + 12 NADPH => 6 CO2 + 7 CoA + 5 H2O + 12 NADP+ + Tetradecanoate (n-C14:0)  (cytosol)
   Genes: WP_068610609.1 and WP_068611138.1

Genes: WP_068608794.1, WP_082882596.1, WP_068608796.1, WP_068610609.1, WP_068611138.1